Organism: Triticum aestivum
Source: MapMan bin assignment (PLAZA 5.0)

Regulation (96):
LOC100359390 LOC123041329 LOC123042435 LOC123042436 LOC123043493 LOC123044113 LOC123044620 LOC123049327 LOC123051360 LOC123051994 LOC123052493 LOC123058649 LOC123059396 LOC123059397 LOC123061834 LOC123063465 LOC123063466 LOC123066563 LOC123066692 LOC123066693 LOC123067953 LOC123070527 LOC123072532 LOC123075701 LOC123075703
LOC123075704 LOC123075705 LOC123078939 LOC123082454 LOC123082455 LOC123082748 LOC123087026 LOC123089885 LOC123090258 LOC123090260 LOC123090632 LOC123090934 LOC123091589 LOC123094224 LOC123094226 LOC123094228 LOC123095965 LOC123099359 LOC123099361 LOC123099362 LOC123100114 LOC123102008 LOC123110121 LOC123114191 LOC123115276
LOC123117632 LOC123119129 LOC123123678 LOC123127541 LOC123135626 LOC123135727 LOC123141466 LOC123143210 LOC123143920 LOC123147270 LOC123158275 LOC123162060 LOC123168339 LOC123182223 LOC123182935 LOC123185419 LOC123186359 LOC123187307 LOC123187859 LOC123188376 TraesCS2D03G1154400 TraesCS3A03G0039500 TraesCS3A03G0039600 TraesCS3B03G0068400 TraesCS3D03G0028000
TraesCS4A03G0117300 TraesCS4A03G0427000 TraesCS4A03G1013500 TraesCS4A03G1013600 TraesCS4B03G0640400 TraesCS4B03G0804900 TraesCS4B03G0869800 TraesCS4B03G0900100 TraesCS4B03G0996700 TraesCS4D03G0029900 TraesCS4D03G0720400 TraesCS4D03G0720600 TraesCS4D03G0767100 TraesCS5A03G1185100 TraesCS5A03G1293500 TraesCS5B03G1261000 TraesCS5B03G1261100 TraesCS6A03G0101300 TraesCS6B03G0599000 TraesCS7A03G1020000 TraesCS7B03G0860700

Chelation-based strategy (123):
- LOC123039364 (probable metal-nicotianamine transporter YSL17)
- LOC123040191 (probable nicotianamine synthase 2)
- LOC123040470 (probable metal-nicotianamine transporter YSL6)
- LOC123040471 (probable metal-nicotianamine transporter YSL6)
- LOC123041674 (probable metal-nicotianamine transporter YSL13)
- LOC123041725 (probable metal-nicotianamine transporter YSL9)
- LOC123042248 (probable metal-nicotianamine transporter YSL6)
- LOC123042699 (probable metal-nicotianamine transporter YSL10)
- LOC123042769 (probable metal-nicotianamine transporter YSL3)
- LOC123043227 (nicotianamine synthase-like 5 protein)
- LOC123043598 (nicotianamine synthase 9)
- LOC123045316 (probable metal-nicotianamine transporter YSL6)
- LOC123046069 (probable metal-nicotianamine transporter YSL11)
- LOC123046076 (probable metal-nicotianamine transporter YSL12)
- LOC123046077 (probable metal-nicotianamine transporter YSL13)
- LOC123046180 (probable metal-nicotianamine transporter YSL9)
- LOC123046187 (probable metal-nicotianamine transporter YSL16)
- LOC123048357 (probable nicotianamine synthase 2)
- LOC123048558 (probable metal-nicotianamine transporter YSL6)
- LOC123048559 (probable metal-nicotianamine transporter YSL6)
- LOC123049645 (probable metal-nicotianamine transporter YSL13)
- LOC123050190 (probable metal-nicotianamine transporter YSL6)
- LOC123050592 (probable metal-nicotianamine transporter YSL10)
- LOC123051465 (nicotianamine synthase 9)
- LOC123053151 (probable metal-nicotianamine transporter YSL5)
- LOC123053152 (probable metal-nicotianamine transporter YSL6)
- LOC123053951 (probable metal-nicotianamine transporter YSL11)
- LOC123053956 (probable metal-nicotianamine transporter YSL12)
- LOC123053957 (probable metal-nicotianamine transporter YSL13)
- LOC123054061 (probable metal-nicotianamine transporter YSL9)
- LOC123054062 (probable metal-nicotianamine transporter YSL9)
- LOC123054063 (probable metal-nicotianamine transporter YSL16)
- LOC123054342 (probable metal-nicotianamine transporter YSL17)
- LOC123058743 (probable metal-nicotianamine transporter YSL18)
- LOC123059244 (nicotianamine synthase-like 5 protein)
- LOC123059564 (nicotianamine aminotransferase A)
- LOC123060846 (probable metal-nicotianamine transporter YSL1)
- LOC123069372 (iron-phytosiderophore transporter yellow stripe 1)
- LOC123069429 (probable metal-nicotianamine transporter YSL1)
- LOC123071285 (probable metal-nicotianamine transporter YSL18)
- LOC123077933 (probable metal-nicotianamine transporter YSL1)
- LOC123079629 (probable metal-nicotianamine transporter YSL18)
- LOC123085226 (deoxymugineic acid synthase 1-A)
- LOC123093828 (nicotianamine aminotransferase A)
- LOC123094885 (probable nicotianamine synthase 6)
- LOC123097678 (probable nicotianamine synthase 6)
- LOC123098127 (deoxymugineic acid synthase 1-D)
- LOC123099871 (iron-phytosiderophore transporter YSL15-like)
- LOC123106053 (probable metal-nicotianamine transporter YSL9)
- LOC123106176 (probable nicotianamine synthase 2)
- LOC123106177 (probable nicotianamine synthase 2)
- LOC123118313 (probable metal-nicotianamine transporter YSL3)
- LOC123127689 (probable metal-nicotianamine transporter YSL14)
- LOC123127694 (probable metal-nicotianamine transporter YSL12)
- LOC123127871 (metal-nicotianamine transporter YSL2-like)
- LOC123127872 (iron-phytosiderophore transporter YSL15)
- LOC123130050 (2'-deoxymugineic-acid 2'-dioxygenase)
- LOC123130088 (probable metal-nicotianamine transporter YSL7)
- LOC123130090 (probable metal-nicotianamine transporter YSL8)
- LOC123130292 (probable nicotianamine synthase 4)
- LOC123130501 (nicotianamine synthase 1)
- LOC123130503 (nicotianamine synthase 1-like)
- LOC123130517 (nicotianamine synthase 1)
- LOC123131325 (probable nicotianamine synthase 4)
- LOC123131371 (nicotianamine synthase-like 5 protein)
- LOC123133287 (2'-deoxymugineic-acid 2'-dioxygenase)
- LOC123133291 (2'-deoxymugineic-acid 2'-dioxygenase-like)
- LOC123133299 (2'-deoxymugineic-acid 2'-dioxygenase)
- LOC123133377 (probable metal-nicotianamine transporter YSL7)
- LOC123133380 (probable metal-nicotianamine transporter YSL8)
- LOC123133989 (nicotianamine synthase 1)
- LOC123133995 (nicotianamine synthase 1)
- LOC123135012 (probable nicotianamine synthase 4)
- LOC123135099 (nicotianamine synthase-like 5 protein)
- LOC123136500 (nicotianamine aminotransferase A)
- LOC123137577 (probable metal-nicotianamine transporter YSL14)
- LOC123137768 (iron-phytosiderophore transporter YSL15)
- LOC123137769 (metal-nicotianamine transporter YSL2)
- LOC123140815 (2'-deoxymugineic-acid 2'-dioxygenase)
- LOC123140869 (probable metal-nicotianamine transporter YSL7)
- LOC123140871 (probable metal-nicotianamine transporter YSL8)
- LOC123141357 (nicotianamine synthase 1-like)
- LOC123141358 (nicotianamine synthase 1)
- LOC123141550 (probable metal-nicotianamine transporter YSL12)
- LOC123141586 (iron-phytosiderophore transporter YSL15)
- LOC123142182 (nicotianamine synthase-like 5 protein)
- LOC123143122 (2'-deoxymugineic-acid 2'-dioxygenase-like)
- LOC123144159 (nicotianamine synthase 1)
- LOC123144899 (probable metal-nicotianamine transporter YSL14)
- LOC123144965 (metal-nicotianamine transporter YSL2)
- LOC123144966 (iron-phytosiderophore transporter YSL15-like)
- LOC123146117 (probable nicotianamine synthase 4)
- LOC123151949 (2'-deoxymugineic-acid 2'-dioxygenase)
- LOC123152262 (2'-deoxymugineic-acid 2'-dioxygenase)
- LOC123152719 (iron-phytosiderophore transporter YSL15-like)
- LOC123152821 (2'-deoxymugineic-acid 2'-dioxygenase-like)
- LOC123154591 (nicotianamine aminotransferase A)
- LOC123167844 (2'-deoxymugineic-acid 2'-dioxygenase)
- LOC123182310 (nicotianamine aminotransferase A)
- LOC123183230 (iron-phytosiderophore transporter YSL15)
- LOC123184397 (probable nicotianamine synthase 2)
- LOC123184597 (probable metal-nicotianamine transporter YSL6)
- LOC123185930 (probable metal-nicotianamine transporter YSL17)
- LOC123186217 (probable metal-nicotianamine transporter YSL6)
- LOC123186548 (probable metal-nicotianamine transporter YSL10)
- LOC123187039 (nicotianamine synthase-like 5 protein)
- LOC123187403 (nicotianamine synthase 9)
- LOC123189065 (probable metal-nicotianamine transporter YSL6)
- LOC123189844 (probable metal-nicotianamine transporter YSL11)
- LOC123189847 (probable metal-nicotianamine transporter YSL12)
- LOC123189851 (probable metal-nicotianamine transporter YSL13)
- LOC123189852 (probable metal-nicotianamine transporter YSL13)
- LOC123189961 (probable metal-nicotianamine transporter YSL16)
- LOC123189963 (probable metal-nicotianamine transporter YSL9)
- LOC123189965 (probable metal-nicotianamine transporter YSL9)
- TraesCS2A03G0710000
- TraesCS2B03G0790000
- TraesCS2D03G0061000
- TraesCS3B03G0154700
- TraesCS3B03G0154800
- TraesCS3D03G0103600
- TraesCS6A03G0075600
- TraesCS7D03G0360500

Storage (20):
LOC100270662 LOC100270663 LOC100270664 LOC123045688 LOC123053561 LOC123086324 LOC123096691 LOC123103681 LOC123111406 LOC123111907 LOC123121461 LOC123127222 LOC123136823 LOC123144303 LOC123148662 LOC123149602 LOC123162770 LOC123163714 LOC123168684 LOC123189454

Long-distance transport (21):
- LOC101290670 (protein DETOXIFICATION 42)
- LOC123051400 (tetracycline resistance protein, class A)
- LOC123060391 (protein DETOXIFICATION 42)
- LOC123085162 (protein DETOXIFICATION 42)
- LOC123093608 (solute carrier family 40 member 1)
- LOC123098240 (protein DETOXIFICATION 42)
- LOC123100473 (solute carrier family 40 member 1)
- LOC123106818 (tetracycline resistance protein, class D)
- LOC123108304 (solute carrier family 40 member 1)
- LOC123111156 (multidrug resistance protein MdtL)
- LOC123127330 (tetracycline resistance protein, class A-like)
- LOC123127953 (hippocampus abundant transcript 1 protein)
- LOC123137373 (protein DETOXIFICATION 42)
- LOC123137665 (hippocampus abundant transcript 1 protein)
- LOC123145050 (hippocampus abundant transcript 1 protein)
- LOC123151714 (solute carrier family 40 member 1)
- LOC123162744 (solute carrier family 40 member 1)
- LOC123166198 (solute carrier family 40 member 1)
- LOC123181561 (tetracycline resistance protein, class A)
- LOC123182400 (protein DETOXIFICATION 42)
- TraesCS5D03G0344400

MapMan bin: Nutrient uptake > metal homeostasis > iron
Identifier: 25.4.2
Parent bin: Nutrient uptake > metal homeostasis
Child terms with annotated genes: Nutrient uptake > metal homeostasis > iron > regulation (96); Nutrient uptake > metal homeostasis > iron > chelation-based strategy uptake (123); Nutrient uptake > metal homeostasis > iron > iron storage (20); Nutrient uptake > metal homeostasis > iron > long-distance iron transport (21)
